Pathway: Oxidative phosphorylation - Xenopus laevis (African clawed frog)
KEGG pathway xla00190
Organism: Xenopus laevis (African clawed frog) (Eukaryotes > Animals > Amphibians > Anura)
The steps and any description are KEGG's general ones. This genome's genes are matched to them by orthology.
Class: Metabolism > Energy metabolism

Reactions:
Succinate + Quinone => Fumarate + Hydroquinone. Quinone + Succinate <=> Hydroquinone + Fumarate (R02164, EC 1.3.5.1). Catalysed by succinate dehydrogenase (ubiquinone) flavoprotein subunit: sdha.L (398946), sdha.S (380463); succinate dehydrogenase (ubiquinone) iron-sulfur subunit: sdhb.S (379939), sdhb.L (108696840); succinate dehydrogenase (ubiquinone) cytochrome b560 subunit: sdhc.S (108700387); succinate dehydrogenase (ubiquinone) membrane anchor subunit: sdhd.L (496372), sdhd.S (494586).
Ubiquinone + NADH + H+ => Ubiquinol + NAD+. Ubiquinone + NADH + H+ + 4 H+ <=> Ubiquinol + NAD+ + 4 H+ (R11945, EC 7.1.1.2). Catalysed by NADH-ubiquinone oxidoreductase chain 1: ND1 (2642086); NADH-ubiquinone oxidoreductase chain 2: ND2 (2642087); NADH-ubiquinone oxidoreductase chain 3: ND3 (2642085); NADH-ubiquinone oxidoreductase chain 4: ND4 (2642077); NADH-ubiquinone oxidoreductase chain 4L: ND4L (2642076); NADH-ubiquinone oxidoreductase chain 5: ND5 (2642078); NADH-ubiquinone oxidoreductase chain 6: ND6 (2642079); NADH dehydrogenase (ubiquinone) Fe-S protein 1: ndufs1.L (380000), ndufs1.S (108703063); NADH dehydrogenase (ubiquinone) Fe-S protein 2: ndufs2.S (734895), ndufs2.L (108699611); NADH dehydrogenase (ubiquinone) Fe-S protein 3: ndufs3.S (496233), ndufs3.L (495365); NADH dehydrogenase (ubiquinone) Fe-S protein 7: ndufs7.L (447095), ndufs7.S (496303); NADH dehydrogenase (ubiquinone) Fe-S protein 8: ndufs8.L (447154); NADH dehydrogenase (ubiquinone) flavoprotein 1: ndufv1.L (379907); NADH dehydrogenase (ubiquinone) flavoprotein 2: ndufv2.L (108719193).
Ubiquinone + Succinate <=> Ubiquinol + Fumarate (R13223, EC 1.3.5.1). Catalysed by succinate dehydrogenase (ubiquinone) flavoprotein subunit: sdha.L, sdha.S; succinate dehydrogenase (ubiquinone) iron-sulfur subunit: sdhb.S, sdhb.L.

Other genes on the map:
ndufs4.S (447172): NADH:ubiquinone oxidoreductase subunit S4 S homeolog [K03937]
ndufs4.L (108718389): NADH dehydrogenase [ubiquinone] iron-sulfur protein 4, mitochondrial [K03937]
ndufs5.L (379572): NADH:ubiquinone oxidoreductase subunit S5 L homeolog [K03938]
ndufs6.S (444057): NADH:ubiquinone oxidoreductase subunit S6 S homeolog [K03939]
ndufs6.L (108719034): NADH dehydrogenase [ubiquinone] iron-sulfur protein 6, mitochondrial isoform X1 [K03939]
108709309: fibrous sheath CABYR-binding protein [K03944]
ndufv3.L (108707775): fibrous sheath CABYR-binding protein [K03944]
ndufa1.S (108700140): NADH dehydrogenase [ubiquinone] 1 alpha subcomplex subunit 1 [K03945]
ndufa1.L (108698442): NADH dehydrogenase [ubiquinone] 1 alpha subcomplex subunit 1 [K03945]
ndufa2.L (108710857): NADH dehydrogenase [ubiquinone] 1 alpha subcomplex subunit 2 [K03946]
ndufa3.L (447168): NADH:ubiquinone oxidoreductase subunit A3 L homeolog [K03947]
ndufa3.S (108697744): NADH dehydrogenase [ubiquinone] 1 alpha subcomplex subunit 3 [K03947]
coxfa4.L (443927): NADH dehydrogenase (ubiquinone) 1 alpha subcomplex, 4 b [K03948]
coxfa4.S (494634): NADH dehydrogenase (ubiquinone) 1 alpha subcomplex, 4 a [K03948]
ndufa5.L (108711148): NADH dehydrogenase [ubiquinone] 1 alpha subcomplex subunit 5 isoform X1 [K03949]
ndufa5.S (108713097): NADH dehydrogenase [ubiquinone] 1 alpha subcomplex subunit 5 [K03949]
ndufa6.S (496350): NADH:ubiquinone oxidoreductase subunit A6 S homeolog [K03950]
ndufa6.L (108714475): NADH dehydrogenase [ubiquinone] 1 alpha subcomplex subunit 6 [K03950]
ndufa7.L (108712648): NADH dehydrogenase [ubiquinone] 1 alpha subcomplex subunit 7 [K03951]
ndufa7.S (108706854): NADH dehydrogenase [ubiquinone] 1 alpha subcomplex subunit 7 [K03951]
ndufa8.L (734863): NADH:ubiquinone oxidoreductase subunit A8 L homeolog [K03952]
ndufa8.S (108700031): NADH dehydrogenase [ubiquinone] 1 alpha subcomplex subunit 8 isoform X1 [K03952]
ndufa9.L (398665): NADH:ubiquinone oxidoreductase subunit A9 L homeolog [K03953]
ndufa10.L (495159): NADH:ubiquinone oxidoreductase subunit A10 L homeolog [K03954]
ndufa10.S (414598): NADH:ubiquinone oxidoreductase subunit A10 S homeolog [K03954]
ndufab1.L (734867): acyl carrier protein, mitochondrial [K03955]
ndufab1.S (108703197): acyl carrier protein, mitochondrial [K03955]
ndufa11.S (108706860): NADH dehydrogenase [ubiquinone] 1 alpha subcomplex subunit 11 [K03956]
ndufa11.L (108712734): NADH dehydrogenase [ubiquinone] 1 alpha subcomplex subunit 11 [K03956]
ndufa12.S (108713170): NADH dehydrogenase [ubiquinone] 1 alpha subcomplex subunit 12 [K11352]
ndufa13.L (447186): NADH:ubiquinone oxidoreductase subunit A13 L homeolog [K11353]
ndufb1.L (108698721): NADH dehydrogenase [ubiquinone] 1 beta subcomplex subunit 1 [K03957]
ndufb1.S (108699822): NADH dehydrogenase [ubiquinone] 1 beta subcomplex subunit 1 [K03957]
ndufb2.S (379950): NADH:ubiquinone oxidoreductase subunit B2 S homeolog [K03958]
ndufb3.S (443962): NADH dehydrogenase (ubiquinone) 1 beta subcomplex, 3 [K03959]
ndufb3.L (108701436): NADH dehydrogenase [ubiquinone] 1 beta subcomplex subunit 3 [K03959]
ndufb4.S (100049125): uncharacterized protein LOC100049125 [K03960]
ndufb4.L (735170): uncharacterized protein LOC735170 [K03960]
ndufb5.L (379900): NADH dehydrogenase (ubiquinone) 1 beta subcomplex, 5 [K03961]
ndufb6.S (108706922): NADH dehydrogenase [ubiquinone] 1 beta subcomplex subunit 6 [K03962]
ndufb6.L (108713629): NADH dehydrogenase [ubiquinone] 1 beta subcomplex subunit 6 [K03962]
ndufb7.S (495975): uncharacterized protein LOC495975 [K03963]
ndufb7.L (444123): NADH:ubiquinone oxidoreductase subunit B7 L homeolog [K03963]
ndufb8.L (100036987): uncharacterized protein LOC100036987 [K03964]
ndufb8.S (100049132): NADH dehydrogenase [ubiquinone] 1 beta subcomplex subunit 8, mitochondrial [K03964]
ndufb9.L (100037109): NADH dehydrogenase [ubiquinone] 1 beta subcomplex subunit 9 [K03965]
ndufb9.S (108695439): NADH dehydrogenase [ubiquinone] 1 beta subcomplex subunit 9 [K03965]
ndufb10.S (444276): NADH:ubiquinone oxidoreductase subunit B10 S homeolog [K03966]
ndufb10.L (108718674): NADH dehydrogenase [ubiquinone] 1 beta subcomplex subunit 10 [K03966]
108700297: NADH dehydrogenase [ubiquinone] 1 beta subcomplex subunit 11, mitochondrial [K11351]
ndufc2.S (100049100): NADH:ubiquinone oxidoreductase subunit C2 S homeolog [K03968]
uqcrfs1.S (379942): ubiquinol-cytochrome c reductase, Rieske iron-sulfur polypeptide 1 S homeolog [K00411; EC 7.1.1.8]
uqcrfs1.L (779413): uncharacterized protein LOC779413 [K00411; EC 7.1.1.8]
CYTB (2642080): cytochrome b [K00412]
cyc1.L (380071): cytochrome c-1 L homeolog [K00413]
cyc1.S (734700): uncharacterized protein LOC734700 [K00413]
uqcrc1.L (379401): ubiquinol-cytochrome c reductase core protein 1 L homeolog [K00414]
uqcrc2.L (446522): ubiquinol-cytochrome c reductase core protein 2 L homeolog [K00415]
uqcrc2.S (380093): ubiquinol-cytochrome c reductase core protein 2 S homeolog [K00415]
uqcrh.S (108715581): cytochrome b-c1 complex subunit 6, mitochondrial [K00416]
uqcrh.L (108714288): cytochrome b-c1 complex subunit 6, mitochondrial isoform X1 [K00416]
uqcrb.S (447091): ubiquinol-cytochrome c reductase binding protein S homeolog [K00417]
uqcrb.L (108719357): cytochrome b-c1 complex subunit 7 isoform X1 [K00417]
uqcrq.S (734986): ubiquinol-cytochrome c reductase complex III subunit VII S homeolog [K00418]
108713270: cytochrome b-c1 complex subunit 8 [K00418]
uqcr10.S (100137668): cytochrome b-c1 complex subunit 9 [K00419]
108707062: cytochrome b-c1 complex subunit 9 [K00419]
108706830: cytochrome b-c1 complex subunit 10 [K00420]
uqcr11.L (108712319): cytochrome b-c1 complex subunit 10 [K00420]
cox10.L (779326): cytochrome c oxidase assembly factor heme A:farnesyltransferase COX10 L homeolog [K02257; EC 2.5.1.141]
cox10.S (108702849): protoheme IX farnesyltransferase, mitochondrial [K02257; EC 2.5.1.141]
COX3 (2642084): cytochrome c oxidase subunit III [K02262]
COX1 (2642088): cytochrome c oxidase subunit I [K02256; EC 7.1.1.9]
COX2 (2642081): cytochrome c oxidase subunit II [K02261]
cox4i2.L (379593): uncharacterized protein LOC379593 [K02263]
cox4i2.S (444815): cytochrome c oxidase subunit 4I2 S homeolog [K02263]
cox4i1.S (444420): cytochrome c oxidase subunit IV isoform 1 S homeolog [K02263]
cox4i1.L (447073): MGC85216 protein [K02263]
108720086: cytochrome c oxidase subunit 4 isoform 1, mitochondrial [K02263]
LOC100127750.L (108719104): cytochrome c oxidase subunit 4 isoform 1, mitochondrial [K02263]
cox5a.S (443818): cytochrome c oxidase subunit Va S homeolog [K02264]
cox5a.L (108711316): cytochrome c oxidase subunit 5A, mitochondrial [K02264]
cox5b.2.L (432126): cytochrome c oxidase subunit Vb, gene 2 L homeolog [K02265]
cox5b.L (108711567): cytochrome c oxidase subunit 5B, mitochondrial [K02265]
cox5b.S (108712750): cytochrome c oxidase subunit 5B, mitochondrial [K02265]
cox6a1.L (734682): cytochrome c oxidase subunit 6A1 L homeolog [K02266]
cox6a2.L (100037102): cytochrome c oxidase subunit VIa polypeptide 2 L homeolog [K02266]
cox6a1.S (447173): cytochrome c oxidase subunit 6A1 S homeolog [K02266]
cox6b1.L (414717): cytochrome c oxidase subunit VIb polypeptide 1 (ubiquitous) L homeolog [K02267]
cox6b1.S (100037163): cytochrome c oxidase subunit VIb polypeptide 1 (ubiquitous) S homeolog [K02267]
cox6c.S (414706): cytochrome c oxidase subunit VIc [K02268]
108719345: uncharacterized protein LOC108719345 [K02268]
cox7a2.S (447180): cytochrome c oxidase subunit 7A2 S homeolog [K02270]
cox7a2l.L (734983): cytochrome c oxidase subunit VIIa polypeptide 2 like L homeolog [K02270]
cox7a2.L (100036781): cytochrome c oxidase subunit 7A2 L homeolog [K02270]
108716430: cytochrome c oxidase subunit 7A-related protein, mitochondrial [K02270]
XB5730115.L (108699281): cytochrome c oxidase subunit 7A-related protein, mitochondrial [K02270]
108700492: cytochrome c oxidase subunit 7A1, mitochondrial [K02270]
cox7a1.L (108698667): cytochrome c oxidase subunit 7A1, mitochondrial [K02270]
cox7b.L (447278): cytochrome c oxidase subunit VIIb L homeolog [K02271]
cox7b.S (108700072): cytochrome c oxidase subunit 7B, mitochondrial [K02271]
cox7c.L (447187): cytochrome c oxidase subunit VIIc L homeolog [K02272]
cox7c.S (735150): cytochrome c oxidase subunit VIIc S homeolog [K02272]
cox11.L (108719441): cytochrome c oxidase assembly protein COX11, mitochondrial [K02258]
cox15.S (108697465): cytochrome c oxidase assembly protein COX15 homolog [K02259; EC 1.17.99.9]
cox17.S (447142): COX17 homolog, cytochrome c oxidase assembly protein b [K02260]
cox17.L (495379): COX17 cytochrome c oxidase assembly protein a [K02260]
cycs.S (444530): cytochrome c, testis-specific [K08738]
cyct.S (443888): cytochrome c, somatic A [K08738]
cyct.L (414705): cytochrome c, somatic B [K08738]
cycs.L (108718882): cytochrome c, testis-specific [K08738]
atp5f1a.L (397732): ATP synthase subunit alpha, mitochondrial [K02132]
atp5f1a.S (380139): ATP synthase F1 subunit alpha S homeolog [K02132]
atp5f1b.S (379818): mitochondrial ATP synthase beta subunit [K02133; EC 7.1.2.2]
atp5f1b.L (108708577): ATP synthase subunit beta, mitochondrial [K02133; EC 7.1.2.2]
atp5f1c.S (414720): uncharacterized protein LOC414720 [K02136]
atp5f1c.L (380173): ATP synthase F1 subunit gamma L homeolog [K02136]
atp5f1d.L (447106): ATP synthase F1 subunit delta L homeolog [K02134]
atp5f1d.S (108706842): ATP synthase subunit delta, mitochondrial [K02134]
398702: H+ transporting F1 ATP synthase epsilon subunit [K02135]
atp5f1e.L (108700938): ATP synthase subunit epsilon, mitochondrial [K02135]
121397014: ATP synthase subunit epsilon, mitochondrial-like [K02135]
atp5po.L (414601): ATP synthase subunit O, mitochondrial [K02137]
atp5po.S (446923): ATP synthase subunit O, mitochondrial [K02137]
ATP6 (2642083): ATP synthase F0 subunit 6 [K02126]
atp5pb.L (494703): uncharacterized protein LOC494703 [K02127]
atp5pb.S (379397): ATP synthase peripheral stalk-membrane subunit b S homeolog [K02127]
atp5mc2.L (495263): ATP synthase membrane subunit c locus 1 L homeolog [K02128]
atp5mc3.S (379775): ATP synthase membrane subunit c locus 3 S homeolog [K02128]
atp5mc2.S (444357): ATP synthase membrane subunit c locus 1 S homeolog [K02128]
atp5mc3.L (108701385): ATP synthase F(0) complex subunit C3, mitochondrial [K02128]
108716784: ATP synthase F(0) complex subunit C3, mitochondrial-like [K02128]
atp5pd.S (414718): uncharacterized protein LOC414718 [K02138]
atp5pd.L (432055): ATP synthase peripheral stalk subunit d L homeolog [K02138]
atp5mf.S (447188): ATP synthase membrane subunit f S homeolog [K02130]
atp5mf.L (108701504): ATP synthase subunit f, mitochondrial [K02130]
atp5mg.L (447080): ATP synthase membrane subunit g L homeolog [K02140]
108697599: ATP synthase subunit g, mitochondrial-like [K02140]
121396457: ATP synthase subunit g, mitochondrial-like [K02140]
121396458: ATP synthase subunit g, mitochondrial-like [K02140]
121396460: ATP synthase subunit g, mitochondrial-like [K02140]
atp5pf.L (379616): ATP synthase peripheral stalk subunit F6 L homeolog [K02131]
atp5pf.S (447261): ATP synthase peripheral stalk subunit F6 S homeolog [K02131]
ATP8 (2642082): ATP synthase F0 subunit 8 [K02125]
atp6v1al.L (379796): ATPase, H+ transporting, lysosomal 70kDa, V1 subunit A like L homeolog [K02145; EC 7.1.2.2]
atp6v1a.L (734627): ATPase H+ transporting V1 subunit A L homeolog [K02145; EC 7.1.2.2]
atp6v1a.S (108709283): V-type proton ATPase catalytic subunit A [K02145; EC 7.1.2.2]
atp6v1b2.S (380305): ATPase, H+ transporting, lysosomal 56/58kDa, V1 subunit B2 S homeolog [K02147]
atp6v1b1.L (779272): ATPase H+ transporting V1 subunit B1 L homeolog [K02147]
atp6v1b2.L (108711609): V-type proton ATPase subunit B, brain isoform [K02147]
atp6v1c1.L (495092): V-type proton ATPase subunit C 1 [K02148]
atp6v1c2.S (108718244): V-type proton ATPase subunit C 2 [K02148]
atp6v1c1.S (108695410): V-type proton ATPase subunit C 1 [K02148]
atp6v1c2.L (108717181): V-type proton ATPase subunit C 2 [K02148]
atp6v1d.L (446845): ATPase, H+ transporting, lysosomal 34kDa, V1 subunit D L homeolog [K02149]
atp6v1d.S (443873): MGC79146 protein [K02149]
atp6v1e1.L (379457): ATPase, H+ transporting, lysosomal 31kDa, V1 subunit E1 L homeolog [K02150]
atp6v1e1.S (108712570): V-type proton ATPase subunit E 1 [K02150]
atp6v1f.L (398852): V-type proton ATPase subunit F [K02151]
atp6v1f.S (403358): uncharacterized protein LOC403358 [K02151]
108696943: V-type proton ATPase subunit F-like [K02151]
atp6v1g3.L (495264): V-type proton ATPase subunit G 3 [K02152]
atp6v1g1.S (380128): ATPase, H+ transporting, lysosomal 13kDa, V1 subunit G1 S homeolog [K02152]
atp6v1g3.S (108715700): V-type proton ATPase subunit G 3-like [K02152]
atp6v1g2.S (108700230): V-type proton ATPase subunit G 2 [K02152]
atp6v1g2.L (108698562): V-type proton ATPase subunit G 2 [K02152]
108707065: V-type proton ATPase subunit G 1 [K02152]
atp6v1g1.L (108704468): V-type proton ATPase subunit G 1 [K02152]
atp6v1h.L (734359): ATPase, H+ transporting, lysosomal 50/57kDa, V1 subunit H L homeolog [K02144]
atp6v1h.S (108695292): V-type proton ATPase subunit H [K02144]
atp6v0a4.L (398897): ATPase H+ transporting V0 subunit a4 L homeolog [K02154]
atp6v0a1.L (379986): V-type proton ATPase 116 kDa subunit a1 isoform X1 [K02154]
tcirg1.L (108696325): V-type proton ATPase 116 kDa subunit a3 [K02154]
atp6v0a1.S (108702456): V-type proton ATPase 116 kDa subunit a1 isoform X1 [K02154]
atp6v0a2.L (108716527): V-type proton ATPase 116 kDa subunit a2 [K02154]
atp6v0c.L (398647): ATPase, H+ transporting, lysosomal 16kDa, V0 subunit c L homeolog [K02155]
atp6v0c.S (108703175): V-type proton ATPase 16 kDa proteolipid subunit [K02155]
atp6v0b.L (447565): ATPase, H+ transporting, lysosomal 21kDa, V0 subunit b L homeolog [K03661]
atp6v0b.S (108715574): V-type proton ATPase 21 kDa proteolipid subunit [K03661]
atp6v0d1.L (379892): ATPase, H+ transporting, lysosomal 38kDa, V0 subunit d1 L homeolog [K02146]
atp6v0d2.L (447489): ATPase, H+ transporting, lysosomal 38kDa, V0 subunit d2 L homeolog [K02146]
atp6v0e1.L (446821): ATPase, H+ transporting, lysosomal 9kDa, V0 subunit e1 L homeolog [K02153]
atp6v0e2.S (735078): ATPase, H+ transporting V0 subunit e2 S homeolog [K02153]
atp6v0e1.S (414723): V-type proton ATPase subunit e 1 [K02153]
atp6ap1.2.S (398013): ATPase, H+ transporting, lysosomal accessory protein 1, gene 2 S homeolog precursor [K03662]
atp6ap1.S (495089): ATPase, H+ transporting, lysosomal accessory protein 1, gene 1 S homeolog [K03662]
atp6ap1.L (100337617): ATPase, H+ transporting, lysosomal accessory protein 1, gene 1 L homeolog precursor [K03662]
atp6ap1.2.L (108698079): V-type proton ATPase subunit S1 [K03662]
atp4a.S (733327): uncharacterized protein LOC733327 [K01542; EC 7.2.2.19]
108696872: potassium-transporting ATPase alpha chain 1 [K01542; EC 7.2.2.19]
atp4b.S (379459): ATPase H+/K+ transporting subunit beta S homeolog [K01543; EC 7.2.2.19]
atp4b.L (447127): ATPase H+/K+ transporting subunit beta L homeolog [K01543; EC 7.2.2.19]
atp12a.L (379283): hydrogen/potassium-exchanging ATPase 12A b [K01544; EC 7.2.2.19]
atp12a.S (380512): hydrogen/potassium-exchanging ATPase 12A [K01544; EC 7.2.2.19]
atp12al.L (108716413): potassium-transporting ATPase alpha chain 2 [K01544; EC 7.2.2.19]
ppa1.L (444459): pyrophosphatase (inorganic) 2 L homeolog [K01507; EC 3.6.1.1]
ppa2.S (431992): uncharacterized protein LOC431992 [K01507; EC 3.6.1.1]
ppa2.L (734579): inorganic pyrophosphatase isoform X2 [K01507; EC 3.6.1.1]
ppa1.S (399435): inorganic pyrophosphatase [K01507; EC 3.6.1.1]
lhpp.S (734833): phospholysine phosphohistidine inorganic pyrophosphate phosphatase [K11725; EC 3.6.1.1, 3.1.3.-]

Compounds on the reference map, across all species:
H2O; ATP; NAD+; NADH; Oxygen; ADP; Orthophosphate; Diphosphate; Succinate; H+; Fumarate; Triphosphate

Modules complete in this genome:
NADH:ubiquinone oxidoreductase, mitochondria (M00142)
NADH dehydrogenase (ubiquinone) Fe-S protein/flavoprotein complex, mitochondria (M00143)
NADH dehydrogenase (ubiquinone) 1 alpha subcomplex (M00146)
Succinate dehydrogenase (ubiquinone) (M00148)
Cytochrome bc1 complex respiratory unit (M00151)
Cytochrome bc1 complex (M00152)
Cytochrome c oxidase (M00154)
V-type ATPase, eukaryotes (M00160)

References:
Sazanov LA and Hinchliffe P. Structure of the hydrophilic domain of respiratory complex I from Thermus thermophilus. Science 311:1430-6 (2006) doi:10.1126/science.1123809
Hinchliffe P et al. Identification of a novel subunit of respiratory complex I from Thermus thermophilus. Biochemistry 45:4413-20 (2006) doi:10.1021/bi0600998
